ajugose biosynthesis II (galactinol-independent)

Organism: Eucalyptus grandis
Source: EgrandisCyc enzyme list, placed on PMN pathways by enzyme name (computationally predicted pathway/genome database)

Reactions in order:
1. 2 raffinose => stachyose + sucrose (EC 2.4.1; RXN-8287)
   enzyme: alpha-galactosidase, encoded by Eucgr.H02480, Eucgr.H02477, Eucgr.H02479, Eucgr.G02617, Eucgr.G02615, Eucgr.H00669, Eucgr.G03128, Eucgr.D00664, Eucgr.J00326, Eucgr.J00127, Eucgr.J00325, Eucgr.H02478
2. 2 stachyose => verbascose + raffinose (EC 2.4.1; RXN-8286)
   enzyme: alpha-galactosidase, encoded by Eucgr.H02480, Eucgr.H02477, Eucgr.H02479, Eucgr.G02617, Eucgr.G02615, Eucgr.H00669, Eucgr.G03128, Eucgr.D00664, Eucgr.J00326, Eucgr.J00127, Eucgr.J00325, Eucgr.H02478
3. 2 verbascose => ajugose + stachyose (EC 2.4.1; RXN-8285)
   enzyme: alpha-galactosidase, encoded by Eucgr.H02480, Eucgr.H02477, Eucgr.H02479, Eucgr.G02617, Eucgr.G02615, Eucgr.H00669, Eucgr.G03128, Eucgr.D00664, Eucgr.J00326, Eucgr.J00127, Eucgr.J00325, Eucgr.H02478

Genes (12): Eucgr.H02480, Eucgr.H02477, Eucgr.H02479, Eucgr.G02617, Eucgr.G02615, Eucgr.H00669, Eucgr.G03128, Eucgr.D00664, Eucgr.J00326, Eucgr.J00127, Eucgr.J00325, Eucgr.H02478

Identifier: PWY-5343
Synonyms: verbascose biosynthesis II (galactinol-independent); ajugose biosynthesis II (via galactan:galactan galactosyltransferase)
Pathway class: Oligosaccharide Biosynthesis
Evidence in the reference record: computational

Summary (from the reference record of this pathway):
General Information: verbascose and ajugose are two members of the so-called 'raffinose series' of sucrosyl oligosaccharides (also known as raffinose family oligosaccharides, RFOs). Sucrosyl oligosaccharides represent a large portion of primary oligosaccharides in plants (defined as oligosaccharides synthesized by the action of a glycosyl transferase that mediates the transfer of a glycopyranosyl residue to either the glucopyranosyl or fructofuranosyl moiety of sucrose. They are differentiated from secondary oligosaccharides which are generated by the hydrolysis of higher oligosaccharides, polysaccharides or heterosides. For review, see ). Members of the raffinose series occur at least in traces in each plant family; it is one of the most widespread sucrosyl oligosaccharide series in flowering plants and might even be ubiquitous (see for review). This series comprises raffinose, stachyose, verbascose,ajugose (see also ajugose biosynthesis I (galactinol-dependent)) as well as several other compounds with a higher degree of polymerization (DP; the highest is a nonasaccharide; none of these higher-DP oligosaccharides in the series have not yet been named). The sugars of this series consist of α1,6-linked chains of D-galactose attached to the 6-glucosyl position of sucrose. They are synthesized in leaves, roots and tubers. Raffinose and stachyose are the two most commonly found oligosaccharides of this series (see stachyose biosynthesis). However, higher RFOs with DP are also found in certain species such as the frost-hardy Ajuga reptans, in which both short-chain and long-chain RFOs are present and have been speculated to act as antifreeze or antisalt agents [PMID 12232288, 12228647, 12223871, 10758476]. The biosynthesis of higher-DP RFOs appears to occurs via two routes: one is dependent on galactinol, and requires enzymes similar to that of the stachyose biosynthesis pathway, the other does not appear to require galactinol (this pathway). This latter route has been discovered recently [PMID 12232288, 12060258]. Enzymes of the pathway: A single enzyme has been described that can catalyze all the polymerization steps of this pathway. This enzyme, galactan:galactan galactosyltransferase, catalyzes the chain elongation of RFOs by transferring a terminal α-galactosyl residue from one RFO molecule to another instead of using galactinol as galactosyl donor [PMID 12060258, 15034167].
